Organism: Xenopus tropicalis

Receptors in cell-cell communication lists:
nrxn1: listed by ConnectomeDB2025; inferred from the human pair; PMID 26776509

Ligand: lrrtm3